Pathway: One carbon pool by folate - Bos taurus (cow)
KEGG pathway bta00670
Organism: Bos taurus (cow) (Eukaryotes > Animals > Mammals > Artiodactyla)
Derived from the reference map by orthology, which does not show that the pathway is active here.
Class: Metabolism > Metabolism of cofactors and vitamins

C1-unit interconversion, eukaryotes (module M00141, complete in this genome)
Step 1: Tetrahydrofolate <=> 5,10-Methylenetetrahydrofolate. 5,10-Methylenetetrahydrofolate + Glycine + H2O <=> Tetrahydrofolate + L-Serine (R00945, EC 2.1.2.1). Catalysed by glycine hydroxymethyltransferase: SHMT2 (507197), SHMT1 (509002).
Step 2: 5,10-Methylenetetrahydrofolate <=> 5,10-Methenyltetrahydrofolate. 5,10-Methylenetetrahydrofolate + NADP+ <=> 5,10-Methenyltetrahydrofolate + NADPH (R01220, EC 1.5.1.5). Catalysed by methylenetetrahydrofolate dehydrogenase (NADP+) / methenyltetrahydrofolate cyclohydrolase / formyltetrahydrofolate synthetase: MTHFD1 (534382). Alternatively: 5,10-Methylenetetrahydrofolate + NAD+ <=> 5,10-Methenyltetrahydrofolate + NADH (R01218, EC 1.5.1.15). Catalysed by methylenetetrahydrofolate dehydrogenase(NAD+) / 5,10-methenyltetrahydrofolate cyclohydrolase: MTHFD2 (517539), MTHFD2L (536269).
Step 3: 5,10-Methenyltetrahydrofolate <=> 10-Formyltetrahydrofolate. 5,10-Methenyltetrahydrofolate + H2O <=> 10-Formyltetrahydrofolate + H+ (R01655, EC 3.5.4.9). Catalysed by methylenetetrahydrofolate dehydrogenase (NADP+) / methenyltetrahydrofolate cyclohydrolase / formyltetrahydrofolate synthetase: MTHFD1; methylenetetrahydrofolate dehydrogenase(NAD+) / 5,10-methenyltetrahydrofolate cyclohydrolase: MTHFD2, MTHFD2L.
Step 4: 10-Formyltetrahydrofolate <=> Tetrahydrofolate. Tetrahydrofolate + Formate + ATP <=> ADP + Orthophosphate + 10-Formyltetrahydrofolate (R00943, EC 6.3.4.3). Catalysed by methylenetetrahydrofolate dehydrogenase (NADP+) / methenyltetrahydrofolate cyclohydrolase / formyltetrahydrofolate synthetase: MTHFD1; monofunctional C1-tetrahydrofolate synthase, mitochondrial: MTHFD1L (534296).

Methionine degradation (module M00035, complete in this genome)
Step 1: L-Methionine => S-Adenosyl-L-methionine. Orthophosphate + Diphosphate + S-Adenosyl-L-methionine <=> ATP + L-Methionine + H2O (R00177, EC 2.5.1.6). Catalysed by S-adenosylmethionine synthetase: MAT2A (527403), MAT1A (541078), MAT2B (614177).
Step 2: S-Adenosyl-L-methionine => S-Adenosyl-L-homocysteine. S-Adenosyl-L-methionine + DNA cytosine <=> S-Adenosyl-L-homocysteine + 5-Methylcytosine in DNA (R04858, EC 2.1.1.37). Catalysed by DNA (cytosine-5)-methyltransferase 1: DNMT1 (281119); DNA (cytosine-5)-methyltransferase 3: DNMT3A (359716).
Step 3: S-Adenosyl-L-homocysteine => L-Homocysteine. S-Adenosyl-L-homocysteine + H2O <=> Adenosine + L-Homocysteine (R00192, EC 3.13.2.1). Catalysed by adenosylhomocysteinase: AHCYL1 (505511), AHCY (508158), AHCYL2 (532836).
Step 4: L-Serine + L-Homocysteine => L-Cystathionine. L-Serine + L-Homocysteine <=> L-Cystathionine + H2O (R01290, EC 4.2.1.22). Catalysed by cystathionine beta-synthase: CBS (514525).

Betaine biosynthesis, choline => betaine (module M00555, complete in this genome)
Step 1: Choline => Betaine aldehyde. Choline + Acceptor <=> Betaine aldehyde + Reduced acceptor (R01025, EC 1.1.99.1). Catalysed by choline dehydrogenase: CHDH (505218).
Step 2: Betaine aldehyde => Betaine. Betaine aldehyde + NAD+ + H2O <=> Betaine + NADH + 2 H+ (R02565, EC 1.2.1.8). Catalysed by aldehyde dehydrogenase family 7 member A1: ALDH7A1 (507477). Alternatively: Betaine aldehyde + NADP+ + H2O <=> Betaine + NADPH + 2 H+ (R02566, EC 1.2.1.8). Catalysed by aldehyde dehydrogenase family 7 member A1: ALDH7A1.

Betaine metabolism, animals, betaine => glycine (module M00974, complete in this genome)
Step 1: Betaine => N,N-Dimethylglycine. Betaine + L-Homocysteine <=> N,N-Dimethylglycine + L-Methionine (R02821, EC 2.1.1.5). Catalysed by betaine-homocysteine S-methyltransferase: BHMT (497025).
Step 2: N,N-Dimethylglycine => Sarcosine. N,N-Dimethylglycine + Tetrahydrofolate + Electron-transferring flavoprotein <=> Sarcosine + 5,10-Methylenetetrahydrofolate + Reduced electron-transferring flavoprotein (R01565, EC 1.5.8.4). Catalysed by dimethylglycine dehydrogenase: DMGDH (504453).
Step 3: Sarcosine => Glycine. Sarcosine + Tetrahydrofolate + Electron-transferring flavoprotein <=> Glycine + 5,10-Methylenetetrahydrofolate + Reduced electron-transferring flavoprotein (R00611, EC 1.5.8.3). Catalysed by sarcosine dehydrogenase: SARDH (614603).

Further reactions
- L-Cystathionine => L-Cysteine. L-Cystathionine + H2O <=> L-Cysteine + Ammonia + 2-Oxobutanoate (R01001, EC 4.4.1.1). Catalysed by cystathionine gamma-lyase: CTH (539159).
- 5-Methyltetrahydrofolate <=> Tetrahydrofolate. 5-Methyltetrahydrofolate + L-Homocysteine <=> Tetrahydrofolate + L-Methionine (R00946, EC 2.1.1.13). Catalysed by 5-methyltetrahydrofolate--homocysteine methyltransferase: MTR (280869).
- Tetrahydrofolate <=> 5,10-Methylenetetrahydrofolate. [Protein]-S8-aminomethyldihydrolipoyllysine + Tetrahydrofolate <=> Dihydrolipoylprotein + 5,10-Methylenetetrahydrofolate + Ammonia (R04125, EC 2.1.2.10). Catalysed by glycine cleavage system T protein (aminomethyltransferase): AMT (280719).
- 5,10-Methylenetetrahydrofolate => 5-Methyltetrahydrofolate. 5-Methyltetrahydrofolate + NADP+ <=> 5,10-Methylenetetrahydrofolate + NADPH + H+ (R01224, EC 1.5.1.53). Catalysed by methylenetetrahydrofolate reductase (NADPH): MTHFR (497032).
- 5,10-Methylenetetrahydrofolate <=> Dihydrofolate. dUMP + 5,10-Methylenetetrahydrofolate <=> Dihydrofolate + dTMP (R02101, EC 2.1.1.45). Catalysed by thymidylate synthase: 112449363, TYMS (507631).
- Dihydrofolate <=> Tetrahydrofolate. Tetrahydrofolate + NAD+ <=> Dihydrofolate + NADH + H+ (R00936, EC 1.5.1.3). Catalysed by dihydrofolate reductase: DHFR (508809).
- Dihydrofolate <=> Tetrahydrofolate. Tetrahydrofolate + NADP+ <=> Dihydrofolate + NADPH + H+ (R00939, EC 1.5.1.3). Catalysed by dihydrofolate reductase: DHFR.
- 5,10-Methenyltetrahydrofolate => Folinic acid. Folinic acid <=> 5,10-Methenyltetrahydrofolate + H2O (R02300, EC 2.1.2.10). Catalysed by glycine cleavage system T protein (aminomethyltransferase): AMT.
- Folinic acid => 5,10-Methenyltetrahydrofolate. ATP + Folinic acid + H+ <=> ADP + Orthophosphate + 5,10-Methenyltetrahydrofolate (R02301, EC 6.3.3.2). Catalysed by 5-formyltetrahydrofolate cyclo-ligase: MTHFS (513372).
- 5,10-Methenyltetrahydrofolate <=> 5-Formiminotetrahydrofolate. 5-Formiminotetrahydrofolate + H+ <=> 5,10-Methenyltetrahydrofolate + Ammonia (R02302, EC 4.3.1.4). Catalysed by glutamate formiminotransferase / formiminotetrahydrofolate cyclodeaminase: FTCD (535816).
- 5-Formiminotetrahydrofolate <=> Tetrahydrofolate. 5-Formiminotetrahydrofolate + L-Glutamate <=> Tetrahydrofolate + N-Formimino-L-glutamate (R02287, EC 2.1.2.5). Catalysed by glutamate formiminotransferase / formiminotetrahydrofolate cyclodeaminase: FTCD.
- 5,10-Methenyltetrahydrofolate => Tetrahydrofolate. 5'-Phosphoribosylglycinamide + 5,10-Methenyltetrahydrofolate + H2O <=> 5'-Phosphoribosyl-N-formylglycinamide + Tetrahydrofolate (R04326, EC 2.1.2.2). Catalysed by phosphoribosylamine--glycine ligase / phosphoribosylglycinamide formyltransferase / phosphoribosylformylglycinamidine cyclo-ligase: GART (281183).
- Folinic acid => Tetrahydrofolate. Folinic acid + L-Glutamate <=> Tetrahydrofolate + N-Formyl-L-glutamate (R03189, EC 2.1.2.5). Catalysed by glutamate formiminotransferase / formiminotetrahydrofolate cyclodeaminase: FTCD.
- 10-Formyltetrahydrofolate => Tetrahydrofolate. 10-Formyltetrahydrofolate + NADP+ + H2O <=> Tetrahydrofolate + CO2 + NADPH + H+ (R00941, EC 1.5.1.6). Catalysed by formyltetrahydrofolate dehydrogenase: ALDH1L1 (505677), ALDH1L2 (516864).
- 10-Formyltetrahydrofolate <=> Tetrahydrofolate. 10-Formyltetrahydrofolate + 5'-Phosphoribosylglycinamide <=> Tetrahydrofolate + 5'-Phosphoribosyl-N-formylglycinamide (R04325, EC 2.1.2.2). Catalysed by phosphoribosylamine--glycine ligase / phosphoribosylglycinamide formyltransferase / phosphoribosylformylglycinamidine cyclo-ligase: GART.
- 10-Formyltetrahydrofolate <=> Tetrahydrofolate. 10-Formyltetrahydrofolate + 1-(5'-Phosphoribosyl)-5-amino-4-imidazolecarboxamide <=> Tetrahydrofolate + 1-(5'-Phosphoribosyl)-5-formamido-4-imidazolecarboxamide (R04560, EC 2.1.2.3). Catalysed by phosphoribosylaminoimidazolecarboxamide formyltransferase / IMP cyclohydrolase: ATIC (506343).
- Glycine + S-Adenosyl-L-methionine => Sarcosine + S-Adenosyl-L-homocysteine. S-Adenosyl-L-methionine + Glycine <=> S-Adenosyl-L-homocysteine + Sarcosine (R00367, EC 2.1.1.20). Catalysed by glycine N-methyltransferase: 112443696, GNMT (538212).
- L-Homocysteine => L-Methionine. S-Methyl-L-methionine + L-Homocysteine <=> 2 L-Methionine (R11063, EC 2.1.1.10). Catalysed by homocysteine S-methyltransferase: BHMT2 (616683).
- Folate => Tetrahydrofolate. Tetrahydrofolate + 2 NAD+ <=> Folate + 2 NADH + 2 H+ (R00937, EC 1.5.1.3). Catalysed by dihydrofolate reductase: DHFR.
- Folate => Tetrahydrofolate. Tetrahydrofolate + 2 NADP+ <=> Folate + 2 NADPH + 2 H+ (R00940, EC 1.5.1.3). Catalysed by dihydrofolate reductase: DHFR.
- Folate <=> Dihydrofolate. Dihydrofolate + NAD+ <=> Folate + NADH + H+ (R02235, EC 1.5.1.3). Catalysed by dihydrofolate reductase: DHFR.
- Folate <=> Dihydrofolate. Dihydrofolate + NADP+ <=> Folate + NADPH + H+ (R02236, EC 1.5.1.3). Catalysed by dihydrofolate reductase: DHFR.

Other genes on the map
- 101905887: glycine cleavage system H protein [K02437]
- 132346346: glycine cleavage system H protein [K02437]
- GCSH (317723): glycine cleavage system H protein, mitochondrial precursor [K02437]
- GLDC (507688): glycine dehydrogenase (decarboxylating), mitochondrial [K00281; EC 1.4.4.2]
- DLD (533910): dihydrolipoyl dehydrogenase, mitochondrial [K00382; EC 1.8.1.4]
- 614208: glycine cleavage system H protein [K02437]
- 787129: glycine cleavage system H protein [K02437]

Compounds on the reference map, across all species
ATP; S-Adenosyl-L-methionine; S-Adenosyl-L-homocysteine; Glycine; L-Serine; L-Methionine; L-Cysteine; Tetrahydrofolate; Choline; 5,10-Methylenetetrahydrofolate; L-Homocysteine; Adenosine; Sarcosine; 10-Formyltetrahydrofolate; dTMP; dUMP; Dihydrofolate; 5-Methyltetrahydrofolate; 5,10-Methenyltetrahydrofolate; Folate; Betaine aldehyde; 5-Formiminotetrahydrofolate; Betaine; N,N-Dimethylglycine; L-Cystathionine; Folinic acid

Modules complete in this genome
- Methionine degradation (M00035)
- C1-unit interconversion, eukaryotes (M00141)
- Cysteine biosynthesis, homocysteine + serine => cysteine (M00338)
- Betaine biosynthesis, choline => betaine (M00555)
- Glycine cleavage system (M00621)
- Betaine metabolism, animals, betaine => glycine (M00974)

Related pathways
- Glycine, serine and threonine metabolism; Cysteine and methionine metabolism; Folate biosynthesis
